Organism: Legionella shakespearei DSM 23087. Proteins placed by automatic annotation (unreviewed entries).

Sub-pathway: malonyl-CoA from acetyl-CoA
Step 1 of 1: biotin carboxylase (EC 6.3.4.14). Genes: Lsha_0064 (A0A0W0ZEA6)
  N(6)-biotinyl-L-lysyl-[protein] + hydrogencarbonate + ATP = N(6)-carboxybiotinyl-L-lysyl-[protein] + ADP + phosphate + H(+) [RHEA:13501]
Step 1 of 1: acetyl-CoA carboxytransferase (EC 2.1.3.15). Genes: accD (Lsha_1914, A0A0W0YQP0), accA (Lsha_1464, A0A0W0YV91)
  N(6)-carboxybiotinyl-L-lysyl-[protein] + acetyl-CoA = N(6)-biotinyl-L-lysyl-[protein] + malonyl-CoA [RHEA:54728]

Pathway: malonyl-CoA biosynthesis (lipid metabolism) in Legionella shakespearei DSM 23087.
